# Fatty acid elongation - Leishmania donovani
KEGG pathway ldo00062
Organism: Leishmania donovani (Eukaryotes > Protists > Euglenozoa > Kinetoplasts)
Genes are placed on KEGG's reference pathway by orthology. The organism may not use every step.
Class: Metabolism > Lipid metabolism

## Reactions
* 3-Oxoacyl-CoA <=> (3S)-3-Hydroxyacyl-CoA. (3S)-3-Hydroxyacyl-CoA + NAD+ <=> 3-Oxoacyl-CoA + NADH + H+ (R01778, EC 1.1.1.35). Catalysed by 3-hydroxyacyl-CoA dehydrogenase: LDBPK_361200.
* (3S)-3-Hydroxyacyl-CoA <=> trans-2,3-Dehydroacyl-CoA. (3S)-3-Hydroxyacyl-CoA <=> trans-2,3-Dehydroacyl-CoA + H2O (R02685, EC 4.2.1.17). Catalysed by enoyl-CoA hydratase: LDBPK_292420.
* 3-Oxohexanoyl-CoA <=> (S)-Hydroxyhexanoyl-CoA. (S)-Hydroxyhexanoyl-CoA + NAD+ <=> 3-Oxohexanoyl-CoA + NADH + H+ (R04748, EC 1.1.1.35). Catalysed by 3-hydroxyacyl-CoA dehydrogenase: LDBPK_361200.
* (S)-Hydroxyhexanoyl-CoA <=> trans-Hex-2-enoyl-CoA. (S)-Hydroxyhexanoyl-CoA <=> trans-Hex-2-enoyl-CoA + H2O (R04749, EC 4.2.1.17). Catalysed by enoyl-CoA hydratase: LDBPK_292420.
* 3-Oxooctanoyl-CoA <=> (S)-3-Hydroxyoctanoyl-CoA. (S)-3-Hydroxyoctanoyl-CoA + NAD+ <=> 3-Oxooctanoyl-CoA + NADH + H+ (R04745, EC 1.1.1.35). Catalysed by 3-hydroxyacyl-CoA dehydrogenase: LDBPK_361200.
* (S)-3-Hydroxyoctanoyl-CoA <=> trans-Oct-2-enoyl-CoA. (S)-3-Hydroxyoctanoyl-CoA <=> trans-Oct-2-enoyl-CoA + H2O (R04746, EC 4.2.1.17). Catalysed by enoyl-CoA hydratase: LDBPK_292420.
* 3-Oxodecanoyl-CoA <=> (S)-Hydroxydecanoyl-CoA. (S)-Hydroxydecanoyl-CoA + NAD+ <=> 3-Oxodecanoyl-CoA + NADH + H+ (R04743, EC 1.1.1.35). Catalysed by 3-hydroxyacyl-CoA dehydrogenase: LDBPK_361200.
* (S)-Hydroxydecanoyl-CoA <=> trans-Dec-2-enoyl-CoA. (S)-Hydroxydecanoyl-CoA <=> trans-Dec-2-enoyl-CoA + H2O (R04744, EC 4.2.1.17). Catalysed by enoyl-CoA hydratase: LDBPK_292420.
* 3-Oxododecanoyl-CoA <=> (S)-3-Hydroxydodecanoyl-CoA. (S)-3-Hydroxydodecanoyl-CoA + NAD+ <=> 3-Oxododecanoyl-CoA + NADH + H+ (R04741, EC 1.1.1.35). Catalysed by 3-hydroxyacyl-CoA dehydrogenase: LDBPK_361200.
* (S)-3-Hydroxydodecanoyl-CoA <=> 2-trans-Dodecenoyl-CoA. (S)-3-Hydroxydodecanoyl-CoA <=> 2-trans-Dodecenoyl-CoA + H2O (R04170, EC 4.2.1.17). Catalysed by enoyl-CoA hydratase: LDBPK_292420.
* 3-Oxotetradecanoyl-CoA <=> (S)-3-Hydroxytetradecanoyl-CoA. (S)-3-Hydroxytetradecanoyl-CoA + NAD+ <=> 3-Oxotetradecanoyl-CoA + NADH (R04739, EC 1.1.1.35). Catalysed by 3-hydroxyacyl-CoA dehydrogenase: LDBPK_361200.
* (S)-3-Hydroxytetradecanoyl-CoA <=> trans-Tetradec-2-enoyl-CoA. (S)-3-Hydroxytetradecanoyl-CoA <=> trans-Tetradec-2-enoyl-CoA + H2O (R04740, EC 4.2.1.17). Catalysed by enoyl-CoA hydratase: LDBPK_292420.
* 3-Oxopalmitoyl-CoA <=> (S)-3-Hydroxyhexadecanoyl-CoA. (S)-3-Hydroxyhexadecanoyl-CoA + NAD+ <=> 3-Oxopalmitoyl-CoA + NADH + H+ (R04737, EC 1.1.1.35). Catalysed by 3-hydroxyacyl-CoA dehydrogenase: LDBPK_361200.
* (S)-3-Hydroxyhexadecanoyl-CoA <=> trans-Hexadec-2-enoyl-CoA. (S)-3-Hydroxyhexadecanoyl-CoA <=> trans-Hexadec-2-enoyl-CoA + H2O (R04738, EC 4.2.1.17). Catalysed by enoyl-CoA hydratase: LDBPK_292420.
* Malonyl-CoA + Very-long-chain acyl-CoA => Very-long-chain 3-oxoacyl-CoA. Very-long-chain acyl-CoA + Malonyl-CoA <=> Very-long-chain 3-oxoacyl-CoA + CO2 + CoA (R10825, EC 2.3.1.199). Catalysed by elongation of very long chain fatty acids protein 6: LDBPK_140730, LDBPK_140710, LDBPK_140800, LDBPK_140660, LDBPK_140680, LDBPK_140700, LDBPK_140740, LDBPK_140760; elongation of very long chain fatty acids protein 4: LDBPK_321220.
* Very-long-chain 3-oxoacyl-CoA => Very-long-chain (3R)-3-hydroxyacyl-CoA. Very-long-chain (3R)-3-hydroxyacyl-CoA + NADP+ <=> Very-long-chain 3-oxoacyl-CoA + NADPH + H+ (R10826, EC 1.1.1.330). Catalysed by 17beta-estradiol 17-dehydrogenase / very-long-chain 3-oxoacyl-CoA reductase: LDBPK_340010.
* Very-long-chain (3R)-3-hydroxyacyl-CoA => Very-long-chain trans-2,3-dehydroacyl-CoA. Very-long-chain (3R)-3-hydroxyacyl-CoA <=> Very-long-chain trans-2,3-dehydroacyl-CoA + H2O (R10827, EC 4.2.1.134). Catalysed by very-long-chain (3R)-3-hydroxyacyl-CoA dehydratase: LDBPK_050280.
* Very-long-chain trans-2,3-dehydroacyl-CoA => Long-chain acyl-CoA. Very-long-chain acyl-CoA + NADP+ <=> Very-long-chain trans-2,3-dehydroacyl-CoA + NADPH + H+ (R10828, EC 1.3.1.93). Catalysed by very-long-chain enoyl-CoA reductase: LDBPK_251850.

## Modules complete in this genome
* Fatty acid elongation in endoplasmic reticulum (M00415)
